Isoprenoid biosynthesis in Subtercola endophyticus AK-R2A1-2

Genome GCF_021044565.1 (Actinomycetota); 12 of 18 orthologous groups present.

- GlpA, Glycerol-3-phosphate dehydrogenase (COG0578; EC 1.1.5.3): LQ955_RS18535 (WP_231025953.1, 591 aa)
- GpsA, Glycerol-3-phosphate dehydrogenase (COG0240; EC 1.1.1.94): LQ955_RS10230 (WP_231028110.1, 363 aa)
- DAK1, Dihydroxyacetone kinase (COG2376; EC 2.7.1.29;EC 2.7.1.121): LQ955_RS06805 (WP_231027419.1, 222 aa), LQ955_RS06810 (WP_231027420.1, 333 aa), LQ955_RS07235 (WP_231027496.1, 211 aa), LQ955_RS07240 (WP_231027497.1, 331 aa)
- Idi, Isopentenyldiphosphate isomerase (COG1443; EC 5.3.3.2): LQ955_RS14610 (WP_231025232.1, 179 aa)
- LldD, Isopentenyl-diphosphate delta-isomerase (COG1304; EC 5.3.3.2): LQ955_RS15000 (WP_231025305.1, 399 aa), LQ955_RS16280 (WP_231025530.1, 418 aa), LQ955_RS19590 (WP_231026137.1, 332 aa)
- Dxr, 1-deoxy-D-xylulose 5-phosphate reductoisomerase (COG0743; EC 1.1.1.267): LQ955_RS04685 (WP_231027047.1, 374 aa)
- IspA, Geranylgeranyl pyrophosphate synthase (COG0142; EC 2.5.1.10): LQ955_RS07010 (WP_231027454.1, 371 aa), LQ955_RS13450 (WP_231025017.1, 351 aa), LQ955_RS14605 (WP_231025231.1, 356 aa)
- IspD, 2-C-methyl-D-erythritol 4-phosphate cytidylyltransferase (COG1211; EC 2.7.7.60): LQ955_RS01615 (WP_231026504.1, 398 aa)
- IspE, 4-diphosphocytidyl-2-C-methyl-D-erythritol 2-phosphate synthase (COG1947; EC 2.7.1.148): LQ955_RS02885 (WP_231026735.1, 311 aa)
- IspF, 2-C-methyl-D-erythritol 2,4-cyclodiphosphate synthase (COG0245; EC 4.6.1.12): LQ955_RS01615 (WP_231026504.1, 398 aa)
- IspG, 4-hydroxy-3-methylbut-2-enyl diphosphate synthase IspG/GcpE (COG0821; EC 1.17.7.1;EC 1.17.7.3): LQ955_RS04710 (WP_231027052.1, 383 aa)
- IspH, 4-Hydroxy-3-methylbut-2-enyl diphosphate reductase IspH (COG0761; EC 1.17.7.4): LQ955_RS03515 (WP_231028250.1, 343 aa)
Not found in this genome: GldA (COG0371), PksG (COG3425), HMG1 (COG1257), ERG12 (COG1577), ERG8 (COG3890), MVD1 (COG3407)
